External stimuli response > symbiont > solute transport > ABC-B-type transporter (AMN1/2)
Glycine max, MapMan bin assignment (MapMan store resource 533)

Identifier: 26.10.4.3
Parent bin: External stimuli response > symbiont > solute transport

Genes assigned to this bin (2):
- LOC100788127 (putative multidrug resistance protein)
- LOC100789562 (putative multidrug resistance protein)
